Organism: Meiothermus granaticius NBRC 107808. Proteins placed by automatic annotation (unreviewed entries).

Member: glycine hydroxymethyltransferase (EC 2.1.2.1). Genes: glyA (Mgrana_00812, A0A399FBX8)
  (6R)-5,10-methylene-5,6,7,8-tetrahydrofolate + glycine + H2O = (6S)-5,6,7,8-tetrahydrofolate + L-serine [RHEA:15481]
Member: methylenetetrahydrofolate reductase (NADH) (EC 1.5.1.54); methylenetetrahydrofolate reductase [NAD(P)H] (EC 1.5.1.20). Genes: metF (Mgrana_02498, A0A399F4E3)
  (6S)-5-methyl-5,6,7,8-tetrahydrofolate + NAD(+) = (6R)-5,10-methylene-5,6,7,8-tetrahydrofolate + NADH + H(+) [RHEA:19821]
Member: methenyltetrahydrofolate cyclohydrolase (EC 3.5.4.9); methylenetetrahydrofolate dehydrogenase (NADP(+)) (EC 1.5.1.5). Genes: folD (Mgrana_00680, A0A399FA18)
  (6R)-5,10-methenyltetrahydrofolate + H2O = (6R)-10-formyltetrahydrofolate + H(+) [RHEA:23700]
  (6R)-5,10-methylene-5,6,7,8-tetrahydrofolate + NADP(+) = (6R)-5,10-methenyltetrahydrofolate + NADPH [RHEA:22812]

Pathway: tetrahydrofolate interconversion (one-carbon metabolism) in Meiothermus granaticius NBRC 107808.
